MapMan bin: Protein modification > cysteine disulfide formation > endoplasmic reticulum > protein disulfide isomerase (PDI-L)
Species: Gossypium hirsutum
Database: MapMan bin assignment (PLAZA 5.0)
Identifier: 18.12.1.4
Parent bin: Protein modification > cysteine disulfide formation > endoplasmic reticulum

Genes assigned to this bin (12):
Gohir.A01G189600, Gohir.A03G034100, Gohir.A05G102600, Gohir.A05G131300, Gohir.A05G236000, Gohir.A05G269000, Gohir.D01G180000, Gohir.D03G134200, Gohir.D05G102300, Gohir.D05G130800, Gohir.D05G238200, Gohir.D05G270900
